MapMan bin: External stimuli response > temperature > cold response > ICE-CBF cold acclimation transcriptional cascade > transcription factor (ICE1/2)
Species: Tripterygium wilfordii
Database: MapMan bin assignment (PLAZA 5.0)
Identifier: 26.4.3.4.1
Parent bin: External stimuli response > temperature > cold response > ICE-CBF cold acclimation transcriptional cascade

Genes assigned to this bin (4):
- TWI14G1406
- TWI32G0114
- TWI34G0422
- TWI39G0861
